Cobalamin (Cbl, vitamin B12) transport and metabolism

Organism: Gallus gallus
Source: Reactome R-GGA-196741

Inferred computationally, by protein orthology, from the curated human pathway; names of forms and residue numbers follow that pathway's proteins.

Part of: Metabolism of water-soluble vitamins and cofactors
Child pathways:
- Uptake of dietary cobalamins into enterocytes
- Transport of RCbl within the body
- Cobalamin (Cbl) metabolism

References, PMID: 21114891, 22547309, 10448521, 33797888, 20185591, 19832808

Genes (sub-pathways included) (13): ABCC1, ABCD4, CBLIF, LMBRD1, LOC430303, MMAA, MMAB, MMACHC, MMADHC, MTR, MTRR, MUT, TCN2